7,8-dihydroneopterin triphosphate biosynthesis in Roseofilum reptotaenium AO1-A

Class: Cofactor biosynthesis. Proteins placed by automatic annotation (unreviewed entries).

Sub-pathway: 7,8-dihydroneopterin triphosphate from GTP
Step 1 of 1: GTP cyclohydrolase I (EC 3.5.4.16). Genes: folE (BI308_24710, A0A1L9QJP6), folE (BI308_16890, A0A1L9QNX6)
  GTP + H2O = 7,8-dihydroneopterin 3'-triphosphate + formate + H(+) [RHEA:17473]
